Organism: Populus trichocarpa
Source: MapMan bin assignment (PLAZA 5.0)

Genes assigned to this bin (2):
- LOC7473619 (probable glycosyltransferase STELLO1)
- LOC7468983 (probable glycosyltransferase STELLO1)

MapMan bin: Cell wall organisation > cellulose > cellulose synthase complex (CSC) > CSC assembly > regulatory protein (STELLO)
Identifier: 21.1.1.2.1
Parent bin: Cell wall organisation > cellulose > cellulose synthase complex (CSC) > CSC assembly
